Fatty acid biosynthesis in Rothia kristinae

Class: Lipid metabolism. Proteins placed by automatic annotation (unreviewed entries).

Member: beta-ketoacyl-[acyl-carrier-protein] synthase I (EC 2.3.1.41); beta-ketoacyl-[acyl-carrier-protein] synthase II (EC 2.3.1.179). Genes: AN277_0206220 (A0A199NS54)
  a fatty acyl-[ACP] + malonyl-[ACP] + H(+) = a 3-oxoacyl-[ACP] + holo-[ACP] + CO2 [RHEA:22836]
  (9Z)-hexadecenoyl-[ACP] + malonyl-[ACP] + H(+) = 3-oxo-(11Z)-octadecenoyl-[ACP] + holo-[ACP] + CO2 [RHEA:55040]
Other members. Genes: acpP (AN277_0206215, A0A147E9S2)
